Ribosome 50S subunit in Streptococcus agalactiae 2603VR

Genome GCF_000007265.1 (Bacilli); 32 of 33 orthologous groups present.

- RplA, Ribosomal protein L1 (COG0081): SAG_RS10245 (WP_001085664.1, 229 aa)
- RplB, Ribosomal protein L2 (COG0090): SAG_RS02930 (WP_000511737.1, 277 aa)
- RplC, Ribosomal protein L3 (COG0087): SAG_RS02915 (WP_000160205.1, 208 aa)
- RplD, Ribosomal protein L4 (COG0088): SAG_RS02920 (WP_000024418.1, 207 aa)
- RplE, Ribosomal protein L5 (COG0094): SAG_RS02975 (WP_000013545.1, 180 aa)
- RplF, Ribosomal protein L6P/L9E (COG0097): SAG_RS02990 (WP_000086621.1, 178 aa)
- RplI, Ribosomal protein L9 (COG0359): SAG_RS13205 (WP_000864242.1, 150 aa)
- RplJ, Ribosomal protein L10 (COG0244): SAG_RS09195 (WP_001287288.1, 166 aa)
- RplK, Ribosomal protein L11 (COG0080): SAG_RS10250 (WP_001085802.1, 141 aa)
- RplL, Ribosomal protein L7/L12 (COG0222): SAG_RS09190 (WP_001196973.1, 121 aa)
- RplM, Ribosomal protein L13 (COG0102): SAG_RS03785 (WP_001865567.1, 148 aa)
- RplN, Ribosomal protein L14 (COG0093): SAG_RS02965 (WP_000615920.1, 122 aa)
- RplO, Ribosomal protein L15 (COG0200): SAG_RS03010 (WP_000766093.1, 146 aa)
- RplP, Ribosomal protein L16/L10AE (COG0197): SAG_RS02950 (WP_000960950.1, 137 aa)
- RplQ, Ribosomal protein L17 (COG0203): SAG_RS03050 (WP_000331497.1, 128 aa)
- RplR, Ribosomal protein L18 (COG0256): SAG_RS02995 (WP_001865622.1, 118 aa)
- RplS, Ribosomal protein L19 (COG0335): SAG_RS05535 (WP_001068667.1, 115 aa)
- RplT, Ribosomal protein L20 (COG0292): SAG_RS09590 (WP_000124839.1, 119 aa)
- RplU, Ribosomal protein L21 (COG0261): SAG_RS09530 (WP_000109135.1, 104 aa)
- RplV, Ribosomal protein L22 (COG0091): SAG_RS02940 (WP_000818141.1, 114 aa)
- RplW, Ribosomal protein L23 (COG0089): SAG_RS02925 (WP_001055343.1, 98 aa)
- RplX, Ribosomal protein L24 (COG0198): SAG_RS02970 (WP_000497687.1, 101 aa)
- RpmA, Ribosomal protein L27 (COG0211): SAG_RS09520 (WP_000916503.1, 97 aa)
- RpmB, Ribosomal protein L28 (COG0227): SAG_RS03355 (WP_001140949.1, 62 aa)
- RpmC, Ribosomal protein L29 (COG0255): SAG_RS02955 (WP_000775731.1, 68 aa)
- RpmD, Ribosomal protein L30/L7E (COG1841): SAG_RS03005 (WP_000057245.1, 59 aa)
- RpmE, Ribosomal protein L31 (COG0254): SAG_RS05500 (WP_000710757.1, 86 aa)
- RpmF, Ribosomal protein L32 (COG0333): SAG_RS13050 (WP_001107938.1, 60 aa)
- RpmG, Ribosomal protein L33 (COG0267): SAG_RS10085 (WP_001873241.1, 48 aa), SAG_RS12850 (WP_000057521.1, 50 aa), SAG_RS13055 (WP_001265622.1, 49 aa)
- RpmH, Ribosomal protein L34 (COG0230): SAG_RS11540 (WP_000831903.1, 44 aa)
- RpmI, Ribosomal protein L35 (COG0291): SAG_RS09595 (WP_001125940.1, 66 aa)
- RpmJ, Ribosomal protein L36 (COG0257): SAG_RS03030 (WP_000868345.1, 38 aa)
Not found in this genome: RplY (COG1825)
